EMBL GEMs Ventosimonas gracilis CV58: Vitamins and Cofactor Biosynthesis
Organism: Ventosimonas gracilis CV58
5 reactions and 3 genes.
The model file names no subsystems; reactions are grouped by the subsystem or pathway that their identifiers have in BiGG, VMH, KEGG or MetaCyc, so a group may be only a fragment of its pathway.

1. Acyl Carrier Protein Synthase, EC 3.6.1.-
   CoA + H2O => 2 H+ + Pantetheine 4'-phosphate + Adenosine 3',5'-bisphosphate  (cytosol)
   Genes: WP_068391112.1

2. Hydroxymethylpyrimidine kinase (CTP)
   4-Amino-5-hydroxymethyl-2-methylpyrimidine + CTP => 4-Amino-2-methyl-5-phosphomethylpyrimidine + CDP + H+  (cytosol)
   Genes: WP_068392775.1

3. Hydroxymethylpyrimidine kinase (UTP)
   4-Amino-5-hydroxymethyl-2-methylpyrimidine + UTP => 4-Amino-2-methyl-5-phosphomethylpyrimidine + H+ + UDP  (cytosol)
   Genes: WP_068392775.1

4. Hydroxymethylpyrimidine kinase (GTP)
   4-Amino-5-hydroxymethyl-2-methylpyrimidine + GTP => 4-Amino-2-methyl-5-phosphomethylpyrimidine + GDP + H+  (cytosol)
   Genes: WP_068392775.1

5. Phosphopantothenate-cysteine ligase, EC 6.3.2.5
   D-4'-Phosphopantothenate + CTP + L-Cysteine => N-((R)-4-Phosphopantothenoyl)-L-cysteine + CDP + H+ + Phosphate  (cytosol)
   Genes: WP_068388168.1

Genes: WP_068391112.1, WP_068392775.1, WP_068388168.1